# N-Oxide Electron Transfer (SMP0645470)

Organism: Acinetobacter johnsonii SH046
Category: Metabolite Pathway / Metabolic
Propagated by homology from SMP0001903

## Summary
The pathway can start in various spots. First step in this case starts with NADH interacting with a menaquinone oxidoreductase resulting in the release of a NADH and a hydrogen Ion, at the same time in the inner membrane a menaquinone interacts with 2 electrons and 2 hydrogen ions thus releasing a menaquinol. This allows for 4 hydrogen ions to be transferred from the cytosol to the periplasmic space. The menaquinol then interacts with a trimethylamine N-oxide reductase resulting in the release of 2 hydrogen ion and 2 electrons. At the same time trimethylamine N-oxide and 3 hydrogen ions interact with the enzyme trimethylamine N-oxide reductase resulting in the release of a trimethylamine and a water molecule, this reaction happening in the periplasmic space. The second set of reactions starts with a hydrogen interacting with a menaquinone oxidoreductase resulting in the release of two electrons being released into the inner membrane which then react with with 2 hydrogen ion and a menaquinone to produce a menaquinol. This menaquinol then reacts with a trimethylamine N-oxide reductase following the same steps as mentioned before. The third set of reactions starts with with formate interacting with a formate dehydrogenase-O resulting in a release of carbon dioxide and a hydrogen ion, this releases 2 electrons that interact with a menaquinone and two hydrogen ions. This releases a menaquinol which then reacts with a trimethylamine N-oxide reductase following the same steps as mentioned before

## Proteins
NADH-quinone oxidoreductase subunit H; NADH-quinone oxidoreductase subunit J; NADH-quinone oxidoreductase subunit K; NADH-quinone oxidoreductase subunit N; NADH-quinone oxidoreductase subunit E; Molybdopterin oxidoreductase; NADH-quinone oxidoreductase subunit B; Imidazoleglycerol-phosphate dehydratase; NADH-quinone oxidoreductase subunit I; Phosphotransferase; NADH-quinone oxidoreductase subunit A; NADH-quinone oxidoreductase subunit C/D

## Genes in the diagram
nuoH, nuoJ, nuoK, nha, nuoN, HMPREF0016_01134, HMPREF0016_01692, HMPREF0016_01500, nuoB, hisB, nuoI, nuoL, HMPREF0016_02165, nuoA

## Compounds and other labels in the diagram
Carbon dioxide; Electron; Formic acid; Hydrogen Ion; Menaquinol 8; menaquinone-8; NAD; NADH; NAD  H+; Trimethylamine; Trimethylamine N-oxide; Water